Organism: Cucumis sativus
Source: MapMan bin assignment (MapMan store resource 536)

Genes assigned to this bin (3):
- csav3_2g009440
- csav3_4g010560
- csav3_6g001130

MapMan bin: Cell division > cell cycle organisation > sister chromatid separation > cohesin regulator complex > mitotic-specific Kleisin-type component SCC1
Identifier: 13.2.5.1.3
Parent bin: Cell division > cell cycle organisation > sister chromatid separation > cohesin regulator complex
